L-tyrosine biosynthesis in Aeromonas cavernicola

Class: Amino-acid biosynthesis. Proteins placed by automatic annotation (unreviewed entries).

Sub-pathway: (4-hydroxyphenyl)pyruvate from prephenate (NAD(+) route)
Step 1 of 1: prephenate dehydrogenase (EC 1.3.1.12); chorismate mutase (EC 5.4.99.5). Genes: tyrA (CUC53_03910, A0A2H9U7P5)
  prephenate + NAD(+) = 3-(4-hydroxyphenyl)pyruvate + CO2 + NADH [RHEA:13869]
  chorismate = prephenate [RHEA:13897]
